MapMan bin: Photosynthesis > photophosphorylation > photosystem I > assembly and maintenance > assembly chaperone *(PSA2)
Species: Solanum tuberosum
Database: MapMan bin assignment (Mercator4 v7, UniTato)
Identifier: 1.1.4.3.5
Parent bin: Photosynthesis > photophosphorylation > photosystem I > assembly and maintenance

Genes assigned to this bin (1):
- Soltu.DM.01G001660
